Archaeal ribosomal proteins in Pseudoduganella albidiflava DSM 17472

Genome GCF_004322755.1 (Betaproteobacteria); 1 of 33 orthologous groups present.

- RPS27A, Ribosomal protein S27E (COG2051): EYF70_RS28570 (WP_131148393.1, 488 aa)
Not found in this genome: Rpl7Ae (COG1358), RPP1A (COG2058), RPL13 (COG4352), RPL14A (COG2163), RPL15A (COG1632), RPL18A (COG1727), RPL19A (COG2147), RPL20A (COG2157), RPL21A (COG2139), RPL24A (COG2075), RPL30E (COG1911), RPL31A (COG2097), Rpl32e (COG1717), RPL34A (COG2174), Rpl35A (COG2451), RPL43A (COG1997), RPL37A (COG2126), RPL39 (COG2167), RPL40A (COG1552), RPL42A (COG1631), RPS3A (COG1890), RPS4A (COG1471), RPS6A (COG2125), RPS8A (COG2007), RPS17A (COG1383), RPS19A (COG2238), RPS24A (COG2004), RPS25 (COG4901), RPS26B (COG4830), RPS27ae (COG1998), RPS28A (COG2053), RPS30 (COG4919)
